A KEGG organism pathway
Organism: Streptomyces violascens (Prokaryotes > Bacteria > Actinomycetota > Streptomyces)
Genes are placed on KEGG's reference pathway by orthology. The organism may not use every step.

[Reactions]
- 1-Hydroxymethylnaphthalene => 1-Naphthaldehyde. 1-Hydroxymethylnaphthalene + NAD+ <=> 1-Naphthaldehyde + NADH + H+ (R06917, EC 1.1.1.1). Catalysed by S-(hydroxymethyl)glutathione dehydrogenase / alcohol dehydrogenase: HWN34_25850; alcohol dehydrogenase, propanol-preferring: HWN34_15880, HWN34_21375, adhP (HWN34_28240), HWN34_28735.
- (2-Naphthyl)methanol => 2-Naphthaldehyde. (2-Naphthyl)methanol + NAD+ <=> 2-Naphthaldehyde + NADH + H+ (R06927, EC 1.1.1.1). Catalysed by S-(hydroxymethyl)glutathione dehydrogenase / alcohol dehydrogenase: HWN34_25850; alcohol dehydrogenase, propanol-preferring: HWN34_15880, HWN34_21375, adhP, HWN34_28735.

[Compounds on the reference map, across all species]
Catechol; Succinyl-CoA; 2,5-Dihydroxybenzoate; Salicylate; Naphthalene; (2-Naphthyl)methanol; 2,3-Dihydroxytoluene; Naphthalene-1,2-diol; 1-Hydroxy-2-naphthoate; cis-1,2-Dihydronaphthalene-1,2-diol; Salicylaldehyde; trans-o-Hydroxybenzylidenepyruvate; 2-Hydroxychromene-2-carboxylate; 4-Methylcatechol; 1-Methylnaphthalene; cis-1,2-Dihydroxy-1,2-dihydro-8-methylnaphthalene; 1,2-Dihydroxy-8-methylnaphthalene; 2-Hydroxy-8-methylchromene-2-carboxylate; 2-Hydroxy-3-methylbenzalpyruvate; 3-Methylsalicylaldehyde; 3-Methylsalicylate; 1-Hydroxymethylnaphthalene; 1-Naphthaldehyde; 1-Naphthoic acid; cis-1,2-Dihydroxy-1,2-dihydro-8-carboxynaphthalene; 1,2-Dihydroxy-8-carboxynaphthalene; 2-Carboxy-2-hydroxy-8-carboxychromene; 2-Hydroxy-3-carboxybenzalpyruvate; 3-Formylsalicylic acid; 2-Hydroxyisophthalic acid; 2-Methylnaphthalene; 2-Naphthaldehyde; 4-Formylsalicylic acid; 2-Naphthoic acid; cis-1,2-Dihydroxy-1,2-dihydro-7-methylnaphthalene; 4-Methylsalicylate; cis-1,2-Dihydroxy-1,2-dihydro-7-hydroxymethylnaphthalene; 1,2-Dihydroxy-7-hydroxymethylnaphthalene; 2-Hydroxy-7-hydroxymethylchromene-2-carboxylate; 2-Hydroxy-4-hydroxymethylbenzalpyruvate; 4-Hydroxymethylsalicylaldehyde; 4-Hydroxymethylsalicylate; 4-Hydroxymethylcatechol; 5,6,7,8-Tetrahydro-2-naphthoic acid; cis-2-Carboxycyclohexyl-acetic acid; Decahydro-2-naphthoic acid; Tetralin; 2-Naphtylmethylsuccinic acid; Naphthyl-2-methyl-succinyl-CoA; Naphthyl-2-methylene-succinyl-CoA; Naphthyl-2-hydroxymethyl-succinyl CoA; Naphthyl-2-oxomethyl-succinyl-CoA; 2-Naphthoyl-CoA; 1,6-Naphthalenedisulfonic acid; 2,6-Naphthalenedisulfonic acid; 1,2-Dihydroxynaphthalene-6-sulfonate; (Z)-4-(2-Hydroxy-5-sulfonatophenyl)-2-oxo-3-butenoate; 5-Sulfosalicylate; 1-Naphthalenesulfonic acid; 2-Naphthalenesulfonic acid

The pathway described above: Naphthalene degradation - Streptomyces violascens
KEGG pathway svio00626
Class: Metabolism > Xenobiotics biodegradation and metabolism

[Related pathways]
- Tyrosine metabolism; Benzoate degradation
